EMBL GEMs Leucobacter salsicius M1 8: Valine, leucine, and isoleucine metabolism
Organism: Leucobacter salsicius M1 8
18 reactions and 11 genes.
The model file names no subsystems; reactions are grouped by the subsystem or pathway that their identifiers have in BiGG, VMH, KEGG or MetaCyc, so a group may be only a fragment of its pathway.

1. 3-hydroxyisobutyryl-CoA hydrolase (3HBCOAHL), EC 3.1.2.4
   H2O + (S)-3-Hydroxyisobutyryl-CoA -> CoA + H+ + 3-Hydroxy-2-methylpropanoate  (cytosol)

2. 3-hydroxyisobutyrate dehydrogenase (HIBDkt), EC 1.1.1.35
   NAD+ + 3-Hydroxy-2-methylpropanoate -> H+ + NADH + (S)-Methylmalonate semialdehyde  (cytosol)
   Genes: WP_017792658.1

3. Acetolactate synthase (ACLS), EC 2.2.1.6
   H+ + 2 Pyruvate -> (S)-2-Acetolactate + CO2  (cytosol)
   Genes: WP_017793653.1 and WP_033349516.1

4. Ketol-acid reductoisomerase (2,3-dihydroxy-3-methylbutanoate) (KARA1), EC 1.1.1.86
   (R)-2,3-Dihydroxy-3-methylbutanoate + NADP+ <-> (S)-2-Acetolactate + H+ + NADPH  (cytosol)
   Genes: WP_017793654.1

5. Acyl CoA dehydrogenase  isobutyryl CoA (ACOADH2), EC 1.3.99.2
   O2 + 2 Isobutyryl-CoA -> 2 H2O + 2 2-Methylprop-2-enoyl-CoA  (cytosol)

6. Dihydroxy-acid dehydratase (2,3-dihydroxy-3-methylbutanoate) (DHAD1), EC 4.2.1.9
   (R)-2,3-Dihydroxy-3-methylbutanoate -> 3-Methyl-2-oxobutanoate + H2O  (cytosol)
   Genes: WP_017793651.1

7. 2-isopropylmalate synthase (IPPS), EC 2.3.3.13
   3-Methyl-2-oxobutanoate + Acetyl-CoA + H2O -> 3-Carboxy-3-hydroxy-4-methylpentanoate + CoA + H+  (cytosol)
   Genes: WP_026139653.1

8. 2-isopropylmalate hydratase (IPPMIb), EC 4.2.1.33
   2-Isopropylmaleate + H2O <-> 3-Carboxy-3-hydroxy-4-methylpentanoate  (cytosol)
   Genes: WP_017793895.1 and WP_017793896.1

9. Valine transaminase (VALTA), EC 2.6.1.6
   2-Oxoglutarate + L-Valine <-> 3-Methyl-2-oxobutanoate + L-Glutamate  (cytosol)
   Genes: WP_017791719.1

10. Isoleucine transaminase (ILETA), EC 2.6.1.42
   2-Oxoglutarate + L-Isoleucine <-> (S)-3-Methyl-2-oxopentanoate + L-Glutamate  (cytosol)
   Genes: WP_017791719.1

11. Leucine transaminase (LEUTA), EC 2.6.1.67
   2-Oxoglutarate + L-Leucine <-> 4-Methyl-2-oxopentanoate + L-Glutamate  (cytosol)
   Genes: WP_017791719.1

12. 3-isopropylmalate dehydrogenase (IPMD), EC 1.1.1.85
   3-Carboxy-2-hydroxy-4-methylpentanoate + NAD+ -> 3-Carboxy-4-methyl-2-oxopentanoate + H+ + NADH  (cytosol)
   Genes: WP_017791720.1

13. 2-Oxo-4-methyl-3-carboxypentanoate decarboxylation (OMCDC), EC 1.1.1.85
   3-Carboxy-4-methyl-2-oxopentanoate + H+ -> 4-Methyl-2-oxopentanoate + CO2  (cytosol)
   Genes: none (spontaneous)

14. 3-isopropylmalate dehydratase (IPPMIa), EC 4.2.1.33
   3-Carboxy-2-hydroxy-4-methylpentanoate <-> 2-Isopropylmaleate + H2O  (cytosol)
   Genes: WP_017793895.1 and WP_017793896.1

15. L-threonine deaminase (THRD_L), EC 4.3.1.19
   L-Threonine -> 2-Oxobutanoate + Ammonium  (cytosol)
   Genes: WP_017793215.1

16. 2-aceto-2-hydroxybutanoate synthase (ACHBS), EC 2.2.1.6
   2-Oxobutanoate + H+ + Pyruvate -> (S)-2-Aceto-2-hydroxybutanoate + CO2  (cytosol)

17. Ketol-acid reductoisomerase (2-Acetolactate) (KARA2), EC 1.1.1.86
   (S)-2-Aceto-2-hydroxybutanoate + H+ + NADPH <-> (R)-2,3-Dihydroxy-3-methylpentanoate + NADP+  (cytosol)
   Genes: WP_017793654.1

18. Dihydroxy-acid dehydratase (2,3-dihydroxy-3-methylpentanoate) (DHAD2), EC 4.2.1.9
   (R)-2,3-Dihydroxy-3-methylpentanoate -> (S)-3-Methyl-2-oxopentanoate + H2O  (cytosol)

Genes: WP_017793653.1, WP_033349516.1, WP_017793651.1, WP_017792658.1, WP_017791719.1, WP_017791720.1, WP_017793895.1, WP_017793896.1, WP_026139653.1, WP_017793654.1, WP_017793215.1